# glyoxalase metabolic pathway

Organism: Chinchilla lanigera
Source: Rat Genome Database Pathway Ontology annotations
Evidence codes: ISO sequence orthology

The glyoxalase pathway is the main detoxifying  route to protect against the harmful effects of methylglyoxal (MG). The highly reactive dicarbonyl compound is primarily a by-product of glycolysis, but  it can also result as a by-product of fatty acid and protein metabolism. MG is also known as pyruvaldehyde or 2-oxopropanol.

Genes annotated directly (3):
- Glo1 (glyoxalase I): ISO from SMPDB
- Hagh (hydroxyacylglutathione hydrolase): ISO from SMPDB
- Ldhd (lactate dehydrogenase D): ISO from SMPDB

Identifier: PW:0002615
Parent terms: is a glyoxylate and dicarboxylate metabolic pathway
